EMBL GEMs Actinoalloteichus hymeniacidonis HPA177 T DSM 45092 T: Murein Recycling
Organism: Actinoalloteichus hymeniacidonis HPA177 T DSM 45092 T
26 reactions and 16 genes.
The model file names no subsystems; reactions are grouped by the subsystem or pathway that their identifiers have in BiGG, VMH, KEGG or MetaCyc, so a group may be only a fragment of its pathway.

1. D-alanine-D-alanine dipeptidase (ALAALAD), EC 3.4.13.22
   D-Alanyl-D-alanine + H2O => 2 D-Alanine  (cytosol)
   Genes: WP_084643837.1

2. Murein D,D-endopeptidase (murein5px4p) (periplasm) (MDDEP3pp)
   H2O + Two disacharide linked murein units, pentapeptide crosslinked tetrapeptide (A2pm->D-ala) (middle of chain) => Two linked disacharide pentapeptide and tetrapeptide murein units (uncrosslinked, middle of chain)  (periplasm)
   Genes: WP_069853670.1 or WP_084642410.1

3. Murein D,D-endopeptidase (murein4px4px4p) (periplasm) (MDDEP4pp)
   H2O + Three disacharide linked murein units (tetrapeptide crosslinked tetrapeptide (A2pm->D-ala) & tetrapeptide corsslinked tetrapeptide (A2pm->D-ala)) (middle of chain) => Three disacharide linked murein units (tetrapeptide crosslinked tetrapeptide (A2pm->D-ala), one uncrosslinked tetrapaptide) (middle of chain)  (periplasm)
   Genes: WP_069853670.1 or WP_084642410.1

4. Murein lytic transglycosylase (murein4px4p4p) (periplasm) (MLTGY4pp)
   Three disacharide linked murein units (tetrapeptide crosslinked tetrapeptide (A2pm->D-ala), one uncrosslinked tetrapaptide) (middle of chain) => N-Acetyl-D-glucosamine(anhydrous)N-Acetylmuramyl-tetrapeptide + Two disacharide linked murein units, tetrapeptide corsslinked tetrapeptide (A2pm->D-ala) (middle of chain)  (periplasm)

5. N-Acetyl-D-glucosamine(anhydrous)N-Acetylmuramyl-tetrapeptide amidase (periplasm) (AGM4PApp)
   N-Acetyl-D-glucosamine(anhydrous)N-Acetylmuramyl-tetrapeptide + H2O => L-alanine-D-glutamate-meso-2,6-diaminoheptanedioate-D-alanine + N-Acetyl-D-glucosamine(anhydrous)N-Acetylmuramic acid  (periplasm)
   Genes: WP_069851752.1

6. Tetrapeptide (LalaDgluMdapDala) transport via ABC system (periplasm) (4PEPTabcpp)
   ATP [cytosol] + H2O [cytosol] + L-alanine-D-glutamate-meso-2,6-diaminoheptanedioate-D-alanine [periplasm] => L-alanine-D-glutamate-meso-2,6-diaminoheptanedioate-D-alanine [cytosol] + ADP [cytosol] + H+ [cytosol] + Phosphate [cytosol]
   Genes: WP_069846784.1 and WP_069846786.1 and WP_069849671.1 and WP_084643549.1 and WP_084643551.1

7. Tetrapeptide L,D-carboxypeptidase (4PCP)
   L-alanine-D-glutamate-meso-2,6-diaminoheptanedioate-D-alanine + H2O => L-alanine-D-glutamate-meso-2,6-diaminoheptanedioate + D-Alanine  (cytosol)
   Genes: WP_069849209.1

8. UDP-N-acetylmuramate:L-alanyl-gamma-D-glutamyl-meso-diaminopimelate ligase (UM3PL)
   L-alanine-D-glutamate-meso-2,6-diaminoheptanedioate + ATP + UDP-N-acetylmuramate => ADP + H+ + Phosphate + UDP-N-acetylmuramoyl-L-alanyl-D-gamma-glutamyl-meso-2,6-diaminopimelate  (cytosol)

9. GlcNAc-anhMurNAc tetrapeptide transport in via proton symport (periplasm) (AGM4Pt2pp)
   N-Acetyl-D-glucosamine(anhydrous)N-Acetylmuramyl-tetrapeptide [periplasm] + H+ [periplasm] => N-Acetyl-D-glucosamine(anhydrous)N-Acetylmuramyl-tetrapeptide [cytosol] + H+ [cytosol]

10. N-Acetyl-D-glucosamine(anhydrous)N-Acetylmuramyl-tetrapeptide amidase (AGM4PA)
   N-Acetyl-D-glucosamine(anhydrous)N-Acetylmuramyl-tetrapeptide + H2O => L-alanine-D-glutamate-meso-2,6-diaminoheptanedioate-D-alanine + N-Acetyl-D-glucosamine(anhydrous)N-Acetylmuramic acid  (cytosol)
   Genes: WP_069851752.1

11. N-Acetyl-D-glucosamine(anhydrous)N-Acetylmuramyl beta -1,4-N-acetylglucosaminidase (AGMH)
   N-Acetyl-D-glucosamine(anhydrous)N-Acetylmuramic acid + H2O => N-Acetyl-D-glucosamine + 1,6-anhydrous-N-Acetylmuramate  (cytosol)
   Genes: WP_069846176.1

12. N-acetylglucosamine kinase (ACGAMK), EC 2.7.1.59
   N-Acetyl-D-glucosamine + ATP => N-Acetyl-D-glucosamine 6-phosphate + ADP + H+  (cytosol)

13. 1,6-anhydrous-N-Acetylmuramate kinase (ANHMK)
   1,6-anhydrous-N-Acetylmuramate + ATP + H2O => N-acetylmuramate 6-phosphate + ADP + H+  (cytosol)
   Genes: WP_084643807.1

14. N-Acetyl-D-glucosamine(anhydrous)N-Acetylmuramyl-tetrapeptide L,D-carboxypeptidase (AGM4PCP)
   N-Acetyl-D-glucosamine(anhydrous)N-Acetylmuramyl-tetrapeptide + H2O => D-Alanine + N-Acetyl-D-glucosamine(anhydrous)N-Acetylmuramyl-tripeptide  (cytosol)
   Genes: WP_069849209.1

15. N-Acetyl-D-glucosamine(anhydrous)N-Acetylmuramyl-tripeptide amidase (AGM3PA)
   N-Acetyl-D-glucosamine(anhydrous)N-Acetylmuramyl-tripeptide + H2O => L-alanine-D-glutamate-meso-2,6-diaminoheptanedioate + N-Acetyl-D-glucosamine(anhydrous)N-Acetylmuramic acid  (cytosol)
   Genes: WP_069851752.1

16. N-Acetyl-D-glucosamine(anhydrous)N-Acetylmuramyl-tripeptide beta -1,4-N-acetylglucosaminidase (AGM3PH)
   N-Acetyl-D-glucosamine(anhydrous)N-Acetylmuramyl-tripeptide + H2O => N-Acetyl-D-glucosamine + 1,6-anhydrous-N-Acetylmuramyl-tripeptide  (cytosol)
   Genes: WP_069846176.1

17. Anhydrous-N-Acetylmuramyl-tripeptide amidase (AM3PA)
   1,6-anhydrous-N-Acetylmuramyl-tripeptide + H2O => L-alanine-D-glutamate-meso-2,6-diaminoheptanedioate + 1,6-anhydrous-N-Acetylmuramate  (cytosol)
   Genes: WP_069851752.1

18. N-Acetyl-D-glucosamine(anhydrous)N-Acetylmuramyl-tetrapeptide beta -1,4-N-acetylglucosaminidase (AGM4PH)
   N-Acetyl-D-glucosamine(anhydrous)N-Acetylmuramyl-tetrapeptide + H2O => N-Acetyl-D-glucosamine + 1,6-anhydrous-N-Acetylmuramyl-tetrapeptide  (cytosol)
   Genes: WP_069846176.1

19. Anhydrous-N-Acetylmuramyl-tetrapeptide amidase (AM4PA)
   1,6-anhydrous-N-Acetylmuramyl-tetrapeptide + H2O => L-alanine-D-glutamate-meso-2,6-diaminoheptanedioate-D-alanine + 1,6-anhydrous-N-Acetylmuramate  (cytosol)
   Genes: WP_069851752.1

20. Anhydrous-N-Acetylmuramyl-tetrapeptide L,D-carboxypeptidase (AM4PCP)
   1,6-anhydrous-N-Acetylmuramyl-tetrapeptide + H2O => D-Alanine + 1,6-anhydrous-N-Acetylmuramyl-tripeptide  (cytosol)
   Genes: WP_069849209.1

21. Murein D,D-endopeptidase (murein4px4p) (periplasm) (MDDEP1pp)
   H2O + Two disacharide linked murein units, tetrapeptide corsslinked tetrapeptide (A2pm->D-ala) (middle of chain) => Two linked disacharide tetrapeptide murein units (uncrosslinked, middle of chain)  (periplasm)
   Genes: WP_069853670.1 or WP_084642410.1

22. Murein lytic transglycosylase (murein4p4p) (periplasm) (MLTGY1pp)
   Two linked disacharide tetrapeptide murein units (uncrosslinked, middle of chain) => 2 N-Acetyl-D-glucosamine(anhydrous)N-Acetylmuramyl-tetrapeptide  (periplasm)

23. Murein L,D-endopeptidase (murein5px3p) (periplasm) (MLDEP2pp)
   H2O + Two disacharide linked murein units, pentapeptide corsslinked tripeptide (A2pm->A2pm) (middle of chain) => Two linked disacharide pentapeptide and tripeptide murein units (uncrosslinked, middle of chain)  (periplasm)
   Genes: WP_069845689.1 or WP_069846900.1 or WP_069846902.1 or WP_084643841.1

24. Murein lytic transglycosylase (murein4p3p) (periplasm) (MLTGY2pp)
   Two linked disacharide tetrapeptide and tripeptide murein units (uncrosslinked, middle of chain) => N-Acetyl-D-glucosamine(anhydrous)N-Acetylmuramyl-tripeptide + N-Acetyl-D-glucosamine(anhydrous)N-Acetylmuramyl-tetrapeptide  (periplasm)

25. N-Acetyl-D-glucosamine(anhydrous)N-Acetylmuramyl-tripeptide amidase (periplasm) (AGM3PApp)
   N-Acetyl-D-glucosamine(anhydrous)N-Acetylmuramyl-tripeptide + H2O => L-alanine-D-glutamate-meso-2,6-diaminoheptanedioate + N-Acetyl-D-glucosamine(anhydrous)N-Acetylmuramic acid  (periplasm)
   Genes: WP_069851752.1

26. Tripeptide (LalaDgluMdap) transport via ABC system (periplasm) (3PEPTabcpp)
   ATP [cytosol] + H2O [cytosol] + L-alanine-D-glutamate-meso-2,6-diaminoheptanedioate [periplasm] => L-alanine-D-glutamate-meso-2,6-diaminoheptanedioate [cytosol] + ADP [cytosol] + H+ [cytosol] + Phosphate [cytosol]
   Genes: WP_069846784.1 and WP_069846786.1 and WP_069849671.1 and WP_084643549.1 and WP_084643551.1